Fructose and mannose metabolism in Chaetoceros neogracilis
Subsystem of Chaetoceros_gracilis (zimmermann-kogadeeva-group/Practical_Metabolic_modelling), a genome-scale metabolic model of Chaetoceros neogracilis. It holds 3 reactions and 1 gene.
The model file names no subsystems; reactions are grouped by the subsystem or pathway that their identifiers have in BiGG, VMH, KEGG or MetaCyc, so a group may be only a fragment of its pathway.

- D-Fructose 1-phosphate <-> Dihydroxyacetone phosphate + D Glyceraldehyde in the cytosol. D_Fructose 1_phosphate D_glyceraldehyde_3_phosphate_lyase (EC 4.1.2.13), no gene assigned.
- GDP-4-dehydro-6-deoxy-D-mannose + H+ + NADPH -> GDP-L-fucose + NADP+ in the cytosol. GDP-L-fucose synthase (EC 1.1.1.271), encoded by g13904_t1.
- Alpha-D-glucose <-> D Fructose in the cytosol. Alpha-D-Glucose aldose-ketose-isomerase (EC 5.3.1.7), no gene assigned.